Vesicle trafficking > post-Golgi trafficking > vacuolar protein sorting > lytic vacuole sorting receptor (VSR)
Zea mays, MapMan bin assignment (PLAZA 5.0)

Identifier: 22.3.3.1
Parent bin: Vesicle trafficking > post-Golgi trafficking > vacuolar protein sorting

Genes assigned to this bin (7):
LOC100191845, LOC100286125, LOC100383090, LOC100383531, LOC103634617, LOC103647159, LOC542350
